# Cyanoamino acid metabolism - Bradyrhizobium guangzhouense
KEGG pathway bgz00460
Organism: Bradyrhizobium guangzhouense (Prokaryotes > Bacteria > Alphaproteobacteria > Bradyrhizobium)
Derived from the reference map by orthology, which does not show that the pathway is active here.
Only part of this genome's gene assignments is listed here.
Class: Metabolism > Metabolism of other amino acids

[Reactions]
Formamide => Ammonia. Formamide + H2O <=> Formate + Ammonia (R00524, EC 3.5.1.49). Catalysed by formamidase: XH91_33545.
alpha-Aminopropiononitrile => Alanine. alpha-Aminopropiononitrile + 2 H2O <=> Alanine + Ammonia (R03542, EC 3.5.5.1). Catalysed by nitrilase: XH91_09905, XH91_15370.
gamma-Amino-gamma-cyanobutanoate => Glutamate. gamma-Amino-gamma-cyanobutanoate + 2 H2O <=> Glutamate + Ammonia (R01887, EC 3.5.5.1). Catalysed by nitrilase: XH91_09905, XH91_15370.
L-Asparagine => L-Aspartate. L-Asparagine + H2O <=> L-Aspartate + Ammonia (R00485, EC 3.5.1.1). Catalysed by L-asparaginase: XH91_34125.
3-Cyano-L-alanine => gamma-Glutamyl-beta-cyanoalanine. 3-Cyano-L-alanine + L-Glutamate <=> gamma-Glutamyl-beta-cyanoalanine + H2O (R03970, EC 2.3.2.2). Catalysed by gamma-glutamyltranspeptidase / glutathione hydrolase: ggt (XH91_00350), ggt (XH91_01540), XH91_24835, ggt (XH91_27065), XH91_28520.
3-Aminopropiononitrile => gamma-Glutamyl-beta-aminopropiononitrile. 3-Aminopropiononitrile + L-Glutamate <=> gamma-Glutamyl-beta-aminopropiononitrile + H2O (R03971, EC 2.3.2.2). Catalysed by gamma-glutamyltranspeptidase / glutathione hydrolase: ggt, XH91_24835, XH91_28520.
Dhurrin => (S)-4-Hydroxymandelonitrile. Dhurrin + H2O <=> (S)-4-Hydroxymandelonitrile + beta-D-Glucose (R10035, EC 3.2.1.21). Catalysed by beta-glucosidase: XH91_10055, XH91_10605.
Glycine <=> L-Serine. 5,10-Methylenetetrahydrofolate + Glycine + H2O <=> Tetrahydrofolate + L-Serine (R00945, EC 2.1.2.1). Catalysed by glycine hydroxymethyltransferase: glyA (XH91_15865).
Prunasin => Mandelonitrile. Prunasin + H2O <=> Mandelonitrile + D-Glucose (R02558, EC 3.2.1.21). Catalysed by beta-glucosidase: XH91_10055, XH91_10605.
Amygdalin => Prunasin. Prunasin + D-Glucose <=> Amygdalin + H2O (R02985, EC 3.2.1.21). Catalysed by beta-glucosidase: XH91_10055, XH91_10605.
Lotaustralin => (2R)-2-Hydroxy-2-methylbutanenitrile. Lotaustralin + H2O <=> (2R)-2-Hydroxy-2-methylbutanenitrile + beta-D-Glucose (R10039, EC 3.2.1.21). Catalysed by beta-glucosidase: XH91_10055, XH91_10605.
Linamarin => Acetone cyanohydrin. Linamarin + H2O <=> Acetone cyanohydrin + beta-D-Glucose (R10040, EC 3.2.1.21). Catalysed by beta-glucosidase: XH91_10055, XH91_10605.
